IMP biosynthesis via salvage pathway in Lachnellula subtilissima

Class: Purine metabolism. Proteins placed by automatic annotation (unreviewed entries).

Other members. Genes: ada1 (LSUB1_G007233, A0A8H8REV3)
